Organism: Marivita hallyeonensis. Proteins placed by automatic annotation (unreviewed entries).

Sub-pathway: isopentenyl diphosphate from 1-deoxy-D-xylulose 5-phosphate
Step 1 of 6: 1-deoxy-D-xylulose-5-phosphate reductoisomerase (EC 1.1.1.267). Genes: dxr (SAMN05443551_2882, A0A1M5VHY4)
  2-C-methyl-D-erythritol 4-phosphate + NADP(+) = 1-deoxy-D-xylulose 5-phosphate + NADPH + H(+) [RHEA:13717]
Step 2 of 6: 2-C-methyl-D-erythritol 4-phosphate cytidylyltransferase (EC 2.7.7.60). Genes: ispD (SAMN05443551_0060, A0A1M5Y3Q0)
  2-C-methyl-D-erythritol 4-phosphate + CTP + H(+) = 4-CDP-2-C-methyl-D-erythritol + diphosphate [RHEA:13429]
Step 3 of 6: 4-(cytidine 5'-diphospho)-2-C-methyl-D-erythritol kinase (EC 2.7.1.148). Genes: ispE (SAMN05443551_2798, A0A1M5UU10)
  4-CDP-2-C-methyl-D-erythritol + ATP = 4-CDP-2-C-methyl-D-erythritol 2-phosphate + ADP + H(+) [RHEA:18437]
Step 4 of 6: 2-C-methyl-D-erythritol 2,4-cyclodiphosphate synthase (EC 4.6.1.12). Genes: ispF (SAMN05443551_1621, A0A1M5R4Q6)
  4-CDP-2-C-methyl-D-erythritol 2-phosphate = 2-C-methyl-D-erythritol 2,4-cyclic diphosphate + CMP [RHEA:23864]
Step 5 of 6: (E)-4-hydroxy-3-methylbut-2-enyl-diphosphate synthase (flavodoxin) (EC 1.17.7.3). Genes: ispG (SAMN05443551_1697, A0A1M5RBQ0)
  (2E)-4-hydroxy-3-methylbut-2-enyl diphosphate + oxidized [flavodoxin] + H2O + 2 H(+) = 2-C-methyl-D-erythritol 2,4-cyclic diphosphate + reduced [flavodoxin] [RHEA:43604]
Step 6 of 6: 4-hydroxy-3-methylbut-2-enyl diphosphate reductase (EC 1.17.7.4). Genes: ispH (SAMN05443551_3828, A0A1M5XBK3)
  isopentenyl diphosphate + 2 oxidized [2Fe-2S]-[ferredoxin] + H2O = (2E)-4-hydroxy-3-methylbut-2-enyl diphosphate + 2 reduced [2Fe-2S]-[ferredoxin] + 2 H(+) [RHEA:24488]
  dimethylallyl diphosphate + 2 oxidized [2Fe-2S]-[ferredoxin] + H2O = (2E)-4-hydroxy-3-methylbut-2-enyl diphosphate + 2 reduced [2Fe-2S]-[ferredoxin] + 2 H(+) [RHEA:24825]

Pathway: isopentenyl diphosphate biosynthesis via DXP pathway (isoprenoid biosynthesis) in Marivita hallyeonensis.
